Phenylacetate degradation in Caballeronia temeraria

Class: Aromatic compound metabolism. Proteins placed by automatic annotation (unreviewed entries).

Member: phenylacetate--CoA ligase (EC 6.2.1.30). Genes: AWB76_03298 (A0A158AY15), AWB76_07067 (A0A158DKD3)
  2-phenylacetate + ATP + CoA = phenylacetyl-CoA + AMP + diphosphate [RHEA:20956]
